One subsystem of 2885351.3 (emmamglass/ProbioticsAndWomensHealth), a genome-scale metabolic model of Hominisplanchenecus faecis: 4 reactions and 6 genes.
The model file names no subsystems; reactions are grouped by the subsystem or pathway that their identifiers have in BiGG, VMH, KEGG or MetaCyc, so a group may be only a fragment of its pathway.
Identifiers like bhm:D558_0941 are KEGG genes, often of other species, which seem to stand in for this genome's matching genes.

- (S)-Mandelate + FMN ⇌ Benzoylformate + FMNH2 in the cytosol. (S)-2-Hydroxy-2-Phenylacetate:Acceptor 2-Oxidoreductase (EC 1.1.99.31), encoded by bhm:D558_0941.
- Benzoyl phosphate + H2O → Benzoate + Phosphate + H+ in the cytosol. Benzoyl phosphate phosphohydrolase (EC 3.6.1.7), encoded by cso:CLS_11810.
- Vanillin + H2O + NAD ⇌ Vanillate + NADH + 2 H+ in the cytosol. vanillin:NAD oxidoreductase (EC 1.2.1.67), encoded by pstg:E8M01_18255 or phr:C6569_00880.
- Benzamide + H2O → NH3 + Benzoate in the cytosol. Acylamide aminohydrolase (EC 3.5.1.4), encoded by lagg:B0E33_10030 or vei:Veis_0353.

Genes: bhm:D558_0941, cso:CLS_11810, pstg:E8M01_18255, phr:C6569_00880, lagg:B0E33_10030, vei:Veis_0353

Subsystem: Aminobenzoate degradation